A KEGG organism pathway
Organism: Colius striatus (speckled mousebird) (Eukaryotes > Animals > Birds > other Telluraves)
Projected from a reference pathway through KEGG orthologs, so not all of it need apply to this organism.

Reaction sequence 1 (genes listed for only part of it)
1) L-Glutamate => L-Glutamyl-tRNA(Glu). tRNA(Glu) + L-Glutamate + ATP <=> L-Glutamyl-tRNA(Glu) + Diphosphate + AMP (R05578, EC 6.1.1.17). Catalysed by glutamyl-tRNA synthetase: EARS2 (104559625); bifunctional glutamyl/prolyl-tRNA synthetase: EPRS1 (104563639).
2) L-Glutamyl-tRNA(Glu) => (S)-4-Amino-5-oxopentanoate. Reaction R04109. No gene is listed for this step.
3) (S)-4-Amino-5-oxopentanoate => 5-Aminolevulinate. Reaction R02272. No gene is listed for this step.
4) 5-Aminolevulinate => Porphobilinogen. Reaction R00036. No gene is listed for this step.
5) Porphobilinogen => Hydroxymethylbilane. 4 Porphobilinogen + H2O <=> Hydroxymethylbilane + 4 Ammonia (R00084, EC 2.5.1.61). Catalysed by hydroxymethylbilane synthase: HMBS (104563630).
6) Hydroxymethylbilane => Uroporphyrinogen III. Reaction R03165. No gene is listed for this step.
7) Uroporphyrinogen III => Coproporphyrinogen III. Uroporphyrinogen III <=> Coproporphyrinogen III + 4 CO2 (R03197, EC 4.1.1.37). Catalysed by uroporphyrinogen decarboxylase: UROD (104550406).
8) Coproporphyrinogen III => Protoporphyrinogen IX. Coproporphyrinogen III + Oxygen <=> Protoporphyrinogen IX + 2 CO2 + 2 H2O (R03220, EC 1.3.3.3). Catalysed by coproporphyrinogen III oxidase: CPOX (104551599).
9) Protoporphyrinogen IX => Protoporphyrin. Reaction R03222 or R09489 or R12605. No gene is listed for this step.
10) Protoporphyrin => Heme. Protoporphyrin + Fe2+ <=> Heme + 2 H+ (R00310, EC 4.98.1.1). Catalysed by protoporphyrin/coproporphyrin ferrochelatase: FECH (104561505).

Further reactions
Cob(II)yrinate a,c diamide => Adenosyl cobyrinate a,c diamide. 2 ATP + 2 Cob(II)yrinate a,c diamide + [Reduced NADPH---hemoprotein reductase] <=> 2 Triphosphate + 2 Adenosyl cobyrinate a,c diamide + [Oxidized NADPH---hemoprotein reductase] (R12184, EC 2.5.1.17). Catalysed by cob(I)alamin adenosyltransferase: MMAB (104558750).
Coproporphyrin III => Fe-coproporphyrin III. Fe-coproporphyrin III + 2 H+ <=> Coproporphyrin III + Fe2+ (R11329, EC 4.99.1.9). Catalysed by protoporphyrin/coproporphyrin ferrochelatase: FECH.
Glycine => 5-Aminolevulinate. Succinyl-CoA + Glycine <=> 5-Aminolevulinate + CoA + CO2 (R00830, EC 2.3.1.37). Catalysed by 5-aminolevulinate synthase: ALAS1 (104550296).
Cob(I)yrinate a,c diamide => Adenosyl cobyrinate a,c diamide. Cob(I)yrinate a,c diamide + ATP <=> Adenosyl cobyrinate a,c diamide + Triphosphate (R05220, EC 2.5.1.17). Catalysed by cob(I)alamin adenosyltransferase: MMAB.
Uroporphyrinogen I => Coproporphyrinogen I. Uroporphyrinogen I <=> Coproporphyrinogen I + 4 CO2 (R04972, EC 4.1.1.37). Catalysed by uroporphyrinogen decarboxylase: UROD.
Heme <=> Biliverdin + Fe2+. Heme + 3 [Reduced NADPH---hemoprotein reductase] + 3 Oxygen <=> Biliverdin + CO + Fe2+ + 3 [Oxidized NADPH---hemoprotein reductase] + 3 H2O (R00311, EC 1.14.14.18). Catalysed by heme oxygenase 1: HMOX1 (104553981); heme oxygenase 2: HMOX2 (104554774).
Fe2+ => Fe3+. Oxygen + 4 Fe2+ + 4 H+ <=> 4 Fe3+ + 2 H2O (R00078, EC 1.16.3.1). Catalysed by ferritin heavy chain: FTH1 (104561775); ceruloplasmin: CP (104559750); hephaestin: HEPH (104549987), HEPHL1 (104559890); frataxin: FXN (104551208).
Biliverdin => Bilirubin. Bilirubin + NAD+ <=> Biliverdin + NADH + H+ (R02391, EC 1.3.1.24). Catalysed by biliverdin reductase: BLVRA (104561932).
Bilirubin => Bilirubin beta-diglucuronide. 2 UDP-glucuronate + Bilirubin <=> 2 UDP + Bilirubin beta-diglucuronide (R02389, EC 2.4.1.17). Catalysed by glucuronosyltransferase: 104557476, 104561537, 104561538, 104561540.
Biliverdin => Bilirubin. Bilirubin + NADP+ <=> Biliverdin + NADPH + H+ (R02393, EC 1.3.1.24). Catalysed by biliverdin reductase: BLVRA.
Heme => Cytochrome c. Cytochrome c <=> Apocytochrome c + Heme (R02480, EC 4.4.1.17). Catalysed by cytochrome c heme-lyase: 104549548.
Heme => Heme O. Heme + H2O + trans,trans-Farnesyl diphosphate <=> Heme O + Diphosphate (R07411, EC 2.5.1.141). Catalysed by heme o synthase: 104561974.
Heme O => Heme A. Heme O + H2O + 2 Acceptor <=> Heme A + 2 Reduced acceptor (R07412, EC 1.17.99.9). Catalysed by heme a synthase: COX15 (104549546).
Cob(I)alamin => Cobamide coenzyme. ATP + Cob(I)alamin <=> Triphosphate + Cobamide coenzyme (R01492, EC 2.5.1.17). Catalysed by cob(I)alamin adenosyltransferase: MMAB.
Cobinamide => Adenosyl cobinamide. ATP + Cobinamide <=> Triphosphate + Adenosyl cobinamide (R07268, EC 2.5.1.17). Catalysed by cob(I)alamin adenosyltransferase: MMAB.

This pathway is Porphyrin metabolism - Colius striatus (speckled mousebird).
KEGG pathway csti00860
Class: Metabolism > Metabolism of cofactors and vitamins
